Bacterial cellulose biosynthesis in Chitinilyticum piscinae

Class: Glycan metabolism. Proteins placed by automatic annotation (unreviewed entries).

Other members. Genes: INR99_02785 (A0A8J7FL69)
